2025493.29 (emmamglass/ProbioticsAndWomensHealth): Transport
Organism: Blautia hominis
41 reactions.
The model file names no subsystems; reactions are grouped by the subsystem or pathway that their identifiers have in BiGG, VMH, KEGG or MetaCyc, so a group may be only a fragment of its pathway.

- Pyridoxol [extracellular] ⇌ Pyridoxol [cytosol]. Vitamin B6 Transport (Plasma Membrane), no gene assigned.
- Co2+ [extracellular] + H2O [extracellular] + ATP [cytosol] ⇌ ADP [cytosol] + Phosphate [cytosol] + H+ [cytosol] + Co2+ [cytosol]. Rxnbwi-115367.Ce, no gene assigned.
- Adenosine [extracellular] ⇌ Adenosine [cytosol]. adenosine transport via diffusion (extracellular to periplasm), no gene assigned.
- L-Valine [extracellular] + H2O [extracellular] + ATP [cytosol] → ADP [cytosol] + Phosphate [cytosol] + H+ [cytosol] + L-Valine [cytosol]. Nonpolar-Amino-Acid-Transporting Atpase (EC 3.6.3.22), no gene assigned.
- Oxaloacetate [extracellular] + H+ [extracellular] + 2 Na+ [extracellular] ⇌ 2 Na+ [cytosol] + CO2 [cytosol] + Pyruvate [cytosol]. Oxaloacetate Decarboxylase (na pump), no gene assigned.
- Riboflavin [extracellular] ⇌ Riboflavin [cytosol]. Riboflavin permease, no gene assigned.
- Mg [extracellular] + H2O [extracellular] + ATP [cytosol] → ADP [cytosol] + Phosphate [cytosol] + H+ [cytosol] + Mg [cytosol]. Mg2+-Importing Atpase (EC 3.6.3.2, 7.2.2.m), no gene assigned.
- Deoxycytidine [extracellular] ⇌ Deoxycytidine [cytosol]. deoxycytidine transport via diffusion (extracellular to periplasm), no gene assigned.
- Thyminose [extracellular] + H2O [extracellular] + ATP [cytosol] → ADP [cytosol] + Phosphate [cytosol] + H+ [cytosol] + Thyminose [cytosol]. Monosaccharide-Transporting Atpase (EC 3.6.3.17), no gene assigned.
- 2 L-Methionine [extracellular] + 2 H+ [extracellular] ⇌ 2 L-Methionine [cytosol] + 2 H+ [cytosol]. Cotransport of L-methionine and H+, no gene assigned.
- 2 H+ [extracellular] + 2 L-Histidine [extracellular] ⇌ 2 H+ [cytosol] + 2 L-Histidine [cytosol]. Cotransport of L-histidine and H+, no gene assigned.
- 2 NADPH [cytosol] + O2 [cytosol] + 14 H+ [cytosol] → 2 H2O [extracellular] + 2 NADP [cytosol] + 12 H+ [extracellular]. Light_rxn_1, no gene assigned.
- D-fructose-6-phosphate [extracellular] + H+ [extracellular] ⇌ H+ [cytosol] + D-fructose-6-phosphate [cytosol]. D-Fructose 6-phosphate transport via proton symport, no gene assigned.
- D-fructose-6-phosphate [extracellular] + 2 Phosphate [extracellular] ⇌ 2 Phosphate [cytosol] + D-fructose-6-phosphate [cytosol]. Fructose-6-phosphate transport via phosphate antiport, no gene assigned.
- L-Proline [extracellular] + L-Glutamate [extracellular] ⇌ L-Glutamate [cytosol] + L-Proline [cytosol]. -, no gene assigned.
- Oxaloacetate [extracellular] + H+ [extracellular] + Citrate [extracellular] ⇌ Oxaloacetate [cytosol] + H+ [cytosol] + Citrate [cytosol]. JM_Cre_733, no gene assigned.
- Thiamin [extracellular] ⇌ Thiamin [cytosol]. Thiamine transport via diffusion (extracellular to periplasm), no gene assigned.
- Sulfite [extracellular] + 3 methymenaquinol 7 [extracellular] ⇌ 3 methylmenaquinone 7 [cytosol] + 3 H2O [cytosol] + H2S [cytosol]. Sulfite Reductase (methylmenaquinone), no gene assigned.
- Tetrathionate [extracellular] + methymenaquinol 7 [extracellular] ⇌ 2 H2S2O3 [cytosol] + methylmenaquinone 7 [cytosol]. Tetrathionate Reductase, no gene assigned.
- D-Fructose [extracellular] ⇌ D-Fructose [cytosol]. D-fructose transport via diffusion (extracellular to periplasm), no gene assigned.
- Citrulline [extracellular] ⇌ Citrulline [cytosol]. TRANS-RXN-227.cm, no gene assigned.
- Ca2+ [extracellular] ⇌ Ca2+ [cytosol]. calcium (Ca+2) transport via diffusion (extracellular to periplasm), no gene assigned.
- Mn2+ [extracellular] ⇌ Mn2+ [cytosol]. manganese transport in via permease (no H+), no gene assigned.
- 2 L-Leucine [extracellular] + 2 H+ [extracellular] ⇌ 2 H+ [cytosol] + 2 L-Leucine [cytosol]. Cotransport of L-leucine and H+, no gene assigned.
- BIOT [extracellular] ⇌ BIOT [cytosol]. TRANS-RXN0-240.cp, no gene assigned.
- 2 Cl- [extracellular] + H+ [extracellular] ⇌ H+ [cytosol] + 2 Cl- [cytosol]. Chloride/Proton Antiport, no gene assigned.
- 2 L-Phenylalanine [extracellular] + 2 H+ [extracellular] ⇌ 2 L-Phenylalanine [cytosol] + 2 H+ [cytosol]. Cotransport of L-phenylalanine and H+, no gene assigned.
- H+ [extracellular] + Sulfite [extracellular] ⇌ H+ [cytosol] + Sulfite [cytosol]. sulfate transport exchange via proton symport, no gene assigned.
- H+ [extracellular] + L-Asparagine [extracellular] ⇌ H+ [cytosol] + L-Asparagine [cytosol]. Trans-Rxnbwi-115637.Ce.Maizeexp.Asn_Asn, no gene assigned.
- 2 L-Alanine [extracellular] + 2 H+ [extracellular] ⇌ 2 L-Alanine [cytosol] + 2 H+ [cytosol]. Cotransport of L-alanine and H+, no gene assigned.
- L-Arginine [extracellular] + L-Glutamine [extracellular] ⇌ L-Arginine [cytosol] + L-Glutamine [cytosol]. sodium independent glutamine/arginine exchange, no gene assigned.
- 2 H+ [extracellular] + 2 L-Cysteine [extracellular] ⇌ 2 H+ [cytosol] + 2 L-Cysteine [cytosol]. Cotransport of L-cysteine and H+, no gene assigned.
- L-Tryptophan [extracellular] ⇌ L-Tryptophan [cytosol]. tryptophan uptake, no gene assigned.
- 2 Glycine [extracellular] + 2 H+ [extracellular] ⇌ 2 Glycine [cytosol] + 2 H+ [cytosol]. Cotransport of L-glycine and H+, no gene assigned.
- L-Tyrosine [extracellular] ⇌ L-Tyrosine [cytosol]. L-tyrosine transport via diffusion (extracellular to periplasm), no gene assigned.
- H+ [extracellular] + L-Threonine [extracellular] ⇌ H+ [cytosol] + L-Threonine [cytosol]. Trans-Rxnbwi-115637.Ce.Maizeexp.Thr_Thr, no gene assigned.
- L-Aspartate [extracellular] + 3 H+ [extracellular] ⇌ L-Aspartate [cytosol] + 3 H+ [cytosol]. L-asparate transport via proton symport (3 H), no gene assigned.
- L-Lysine [extracellular] ⇌ L-Lysine [cytosol]. L-lysine transport via diffusion (extracellular to periplasm), no gene assigned.
- 2 L-Serine [extracellular] + 2 H+ [extracellular] ⇌ 2 L-Serine [cytosol] + 2 H+ [cytosol]. Cotransport of L-serine and H+, no gene assigned.
- Siroheme [extracellular] ⇌ Siroheme [cytosol]. Trans-Rxnavi-26584.Ce.Brachyexp.Siroheme_Siroheme, no gene assigned.
- H+ [extracellular] + L-Isoleucine [extracellular] ⇌ H+ [cytosol] + L-Isoleucine [cytosol]. Trans-Rxnbwi-115637.Ce.Maizeexp.Ile_Ile, no gene assigned.